Organism: Halobiforma nitratireducens JCM 10879. Proteins placed by automatic annotation (unreviewed entries).

Sub-pathway: (R)-mevalonate from acetyl-CoA
Step 3 of 3: hydroxymethylglutaryl-CoA reductase (NADPH) (EC 1.1.1.34). Genes: C446_04330 (M0MD49)
  (R)-mevalonate + 2 NADP(+) + CoA = (3S)-3-hydroxy-3-methylglutaryl-CoA + 2 NADPH + 2 H(+) [RHEA:15989]

Pathway: (R)-mevalonate biosynthesis (metabolic intermediate biosynthesis) in Halobiforma nitratireducens JCM 10879.
